Histidine biosynthesis in Azoarcus KH32C

Genome GCF_000349945.1 (Betaproteobacteria); 11 of 11 orthologous groups present.

- PrsA, Phosphoribosylpyrophosphate synthetase (COG0462; EC 2.7.6.1): AZKH_RS03405 (WP_015434342.1, 316 aa), AZKH_RS07370 (WP_015435124.1, 328 aa), AZKH_RS21725 (WP_015437959.1, 313 aa)
  D-ribose 5-phosphate + ATP = 5-phospho-alpha-D-ribose 1-diphosphate + AMP + H(+)
- HisG, ATP phosphoribosyltransferase (COG0040; EC 2.4.2.17): AZKH_RS03720 (WP_015434401.1, 213 aa)
  1-(5-phospho-beta-D-ribosyl)-ATP + diphosphate = 5-phospho-alpha-D-ribose 1-diphosphate + ATP
- HisI2, Phosphoribosyl-ATP pyrophosphohydrolase (COG0140; EC 3.6.1.31): AZKH_RS03760 (WP_015434409.1, 108 aa)
  1-(5-phospho-beta-D-ribosyl)-ATP + H2O = 1-(5-phospho-beta-D-ribosyl)-5'-AMP + diphosphate + H(+)
- HisI1, Phosphoribosyl-AMP cyclohydrolase (COG0139; EC 3.5.4.19): AZKH_RS03755 (WP_015434408.1, 133 aa)
  1-(5-phospho-beta-D-ribosyl)-5'-AMP + H2O = 1-(5-phospho-beta-D-ribosyl)-5-[(5-phospho-beta-D-ribosylamino)methylideneamino]imidazole-4-carboxamide
- HisA, Phosphoribosylformimino-5-aminoimidazole carboxamide ribonucleotide (ProFAR) isomerase (COG0106; EC 5.3.1.16): AZKH_RS03745 (WP_015434406.1, 249 aa)
  1-(5-phospho-beta-D-ribosyl)-5-[(5-phospho-beta-D-ribosylamino)methylideneamino]imidazole-4-carboxamide = 5-[(5-phospho-1-deoxy-D-ribulos-1-ylimino)methylamino]-1-(5-phospho-beta-D-ribosyl)imidazole-4-carboxamide
- HisF, Imidazole glycerol-phosphate, synthase subunit (COG0107; EC 4.3.2.10): AZKH_RS03750 (WP_015434407.1, 252 aa)
  5-[(5-phospho-1-deoxy-D-ribulos-1-ylimino)methylamino]-1-(5-phospho-beta-D-ribosyl)imidazole-4-carboxamide + L-glutamine = D-erythro-1-(imidazol-4-yl)glycerol 3-phosphate + 5-amino-1-(5-phospho-beta-D-ribosyl)imidazole-4-carboxamide + L-glutamate + H(+)
- HisH, Imidazole glycerol-phosphate synthase, glutamine amidotransferase subunit (COG0118; EC 4.3.2.10): AZKH_RS03740 (WP_015434405.1, 212 aa)
  5-[(5-phospho-1-deoxy-D-ribulos-1-ylimino)methylamino]-1-(5-phospho-beta-D-ribosyl)imidazole-4-carboxamide + L-glutamine = D-erythro-1-(imidazol-4-yl)glycerol 3-phosphate + 5-amino-1-(5-phospho-beta-D-ribosyl)imidazole-4-carboxamide + L-glutamate + H(+)
- HisB2, Imidazole glycerol-phosphate dehydratase (COG0131; EC 4.2.1.19): AZKH_RS03735 (WP_015434404.1, 195 aa)
  D-erythro-1-(imidazol-4-yl)glycerol 3-phosphate = 3-(imidazol-4-yl)-2-oxopropyl phosphate + H2O
- HisB1/GmhB, Histidinol phosphatase, HAD superfamily (COG0241; EC 3.1.3.15): AZKH_RS03620 (WP_015434381.1, 179 aa)
  L-histidinol phosphate + H2O = L-histidinol + phosphate
- HIS2, Histidinol phosphatase, PHP family (COG1387; EC 3.1.3.15): AZKH_RS07350 (WP_015435120.1, 572 aa)
  L-histidinol phosphate + H2O = L-histidinol + phosphate
- HisD, Histidinol dehydrogenase (COG0141; EC 1.1.1.23): AZKH_RS03725 (WP_015434402.1, 436 aa)
  L-histidinol + 2 NAD(+) + H2O = L-histidine + 2 NADH + 3 H(+)
